# Inositol phosphate metabolism - Paraburkholderia graminis
KEGG pathway pgp00562
Organism: Paraburkholderia graminis (Prokaryotes > Bacteria > Betaproteobacteria > Paraburkholderia)
Genes are placed on KEGG's reference pathway by orthology. The organism may not use every step.
Class: Metabolism > Carbohydrate metabolism

[Reactions]
* 1D-myo-Inositol 3-phosphate => myo-Inositol. 1D-myo-Inositol 3-phosphate + H2O <=> myo-Inositol + Orthophosphate (R01187, EC 3.1.3.25). Catalysed by myo-inositol-1(or 4)-monophosphatase: CUJ91_11305.
* 1-Phosphatidyl-D-myo-inositol => Inositol 1-phosphate. 1-Phosphatidyl-D-myo-inositol + H2O <=> Inositol 1-phosphate + 1,2-Diacyl-sn-glycerol (R03332, EC 3.1.4.3). Catalysed by phospholipase C: CUJ91_12180, CUJ91_24175, CUJ91_26890, CUJ91_29065, CUJ91_29740, CUJ91_31405.
* Inositol 1-phosphate => myo-Inositol. Inositol 1-phosphate + H2O <=> myo-Inositol + Orthophosphate (R01185, EC 3.1.3.25). Catalysed by myo-inositol-1(or 4)-monophosphatase: CUJ91_11305.
* myo-Inositol <=> 2,4,6/3,5-Pentahydroxycyclohexanone. myo-Inositol + NAD+ <=> 2,4,6/3,5-Pentahydroxycyclohexanone + NADH + H+ (R01183, EC 1.1.1.18). Catalysed by myo-inositol 2-dehydrogenase / D-chiro-inositol 1-dehydrogenase: CUJ91_12460, iolG (CUJ91_12465), iolG (CUJ91_25140).
* 2,4,6/3,5-Pentahydroxycyclohexanone <=> 3D-3,5/4-Trihydroxycyclohexane-1,2-dione. 2,4,6/3,5-Pentahydroxycyclohexanone <=> 3D-3,5/4-Trihydroxycyclohexane-1,2-dione + H2O (R02782, EC 4.2.1.44). Catalysed by inosose dehydratase: iolE (CUJ91_12500).
* 3D-3,5/4-Trihydroxycyclohexane-1,2-dione => 5-Deoxy-D-glucuronate. 3D-3,5/4-Trihydroxycyclohexane-1,2-dione + H2O <=> 5-Deoxy-D-glucuronate (R08603, EC 3.7.1.22). Catalysed by 3D-(3,5/4)-trihydroxycyclohexane-1,2-dione acylhydrolase (decyclizing): iolD (CUJ91_12495).
* 5-Deoxy-D-glucuronate <=> 2-Deoxy-5-keto-D-gluconic acid (R08503, EC 5.3.1.30). Catalysed by 5-deoxy-glucuronate isomerase: iolB (CUJ91_12505).
* 2-Deoxy-5-keto-D-gluconic acid => 2-Deoxy-5-keto-D-gluconic acid 6-phosphate. 2-Deoxy-5-keto-D-gluconic acid + ATP <=> 2-Deoxy-5-keto-D-gluconic acid 6-phosphate + ADP (R05661, EC 2.7.1.92). Catalysed by 5-dehydro-2-deoxygluconokinase: iolC (CUJ91_12490).
* 3-Oxopropanoate => Acetyl-CoA. 3-Oxopropanoate + CoA + NAD+ <=> Acetyl-CoA + CO2 + NADH + H+ (R00705, EC 1.2.1.18, 1.2.1.27). Catalysed by malonate-semialdehyde dehydrogenase (acetylating) / methylmalonate-semialdehyde dehydrogenase: mmsA (CUJ91_17895), mmsA (CUJ91_20175), mmsA (CUJ91_22075).
* 3-Oxopropanoate => Acetyl-CoA. 3-Oxopropanoate + CoA + NADP+ <=> Acetyl-CoA + CO2 + NADPH + H+ (R00706, EC 1.2.1.18). Catalysed by malonate-semialdehyde dehydrogenase (acetylating) / methylmalonate-semialdehyde dehydrogenase: mmsA.
* Glycerone phosphate => D-Glyceraldehyde 3-phosphate. D-Glyceraldehyde 3-phosphate <=> Glycerone phosphate (R01015, EC 5.3.1.1). Catalysed by triosephosphate isomerase (TIM): CUJ91_05860.
* myo-Inositol 4-phosphate => myo-Inositol. myo-Inositol 4-phosphate + H2O <=> myo-Inositol + Orthophosphate (R01186, EC 3.1.3.25). Catalysed by myo-inositol-1(or 4)-monophosphatase: CUJ91_11305.
* 1D-chiro-Inositol <=> 1-Keto-D-chiro-inositol. 1D-chiro-Inositol + NAD+ <=> 1-Keto-D-chiro-inositol + NADH + H+ (R09951, EC 1.1.1.369). Catalysed by myo-inositol 2-dehydrogenase / D-chiro-inositol 1-dehydrogenase: CUJ91_12460, iolG.
